Heparan sulfate biosynthesis in Fasciola gigantica

Class: Glycan metabolism. Proteins placed by automatic annotation (unreviewed entries).

Member: protein xylosyltransferase (EC 2.4.2.26). Genes: FGIG_04930 (A0A504YHP9)
  L-seryl-[protein] + UDP-alpha-D-xylose = 3-O-(beta-D-xylosyl)-L-seryl-[protein] + UDP + H(+) [RHEA:50192]
Other members. Genes: FGIG_10879 (A0A504XXL5)
